Amino Acid Metabolism in Gordonia paraffinivorans NBRC 108238
Subsystem of EMBL GEMs Gordonia paraffinivorans NBRC 108238, a genome-scale metabolic model of Gordonia paraffinivorans NBRC 108238. It holds 3 reactions and 5 genes.
The model file names no subsystems; reactions are grouped by the subsystem or pathway that their identifiers have in BiGG, VMH, KEGG or MetaCyc, so a group may be only a fragment of its pathway.

reaction | equation | compartment | EC | gene rule | PMID
ALAD_L: L-alanine dehydrogenase | L-Alanine + H2O + NAD+ → H+ + NADH + Ammonium + Pyruvate | cytosol | 1.4.1.1 | ald | -
PLPS: Pyridoxal-5-phosphate synthase | Glyceraldehyde 3-phosphate + L-Glutamine + Alpha-D-Ribose 5-phosphate → L-Glutamate + H+ + 3 H2O + Phosphate + Pyridoxal 5'-phosphate | cytosol | - | WP_006899109.1 and WP_006899114.1 | -
ORNTAC: Ornithine transacetylase | N2-Acetyl-L-ornithine + L-Glutamate ⇌ N-Acetyl-L-glutamate + Ornithine | cytosol | 2.3.1.35 | WP_006901962.1 or WP_051997289.1 | -